Organism: Rattus norvegicus (translated from human by orthology)

Regulation collected from pathway and interaction resources:
1. A0A0G2JSI8 regulates transcription of [this gene product] [HTRIdb; PMID 20610535]
2. Trim28 (Transcription intermediary factor 1-beta) regulates transcription of [this gene product] [PAZAR; PMID 17542650]
3. Binding partners, no direction known: A6IHR3 [HPRD, SPIKE; PMID 16169070]; Acp1 [HPRD, SPIKE; PMID 16169070]; Sgsm2 [HPRD, SPIKE; PMID 16169070]

Target: Fnbp1l
Identifier: Q2HWF0
Protein name: Formin-binding protein 1-like